EMBL GEMs Seinonella peptonophila DSM 44666: Murein Recycling
Organism: Seinonella peptonophila DSM 44666
15 reactions and 9 genes.
The model file names no subsystems; reactions are grouped by the subsystem or pathway that their identifiers have in BiGG, VMH, KEGG or MetaCyc, so a group may be only a fragment of its pathway.

reaction | equation | compartment | EC | gene rule | PMID
MDDEP4pp: Murein D,D-endopeptidase (murein4px4px4p) (periplasm) | H2O + Three disacharide linked murein units (tetrapeptide crosslinked tetrapeptide (A2pm->D-ala) & tetrapeptide corsslinked tetrapeptide (A2pm->D-ala)) (middle of chain) => Three disacharide linked murein units (tetrapeptide crosslinked tetrapeptide (A2pm->D-ala), one uncrosslinked tetrapaptide) (middle of chain) | periplasm | - | - | -
MLTGY4pp: Murein lytic transglycosylase (murein4px4p4p) (periplasm) | Three disacharide linked murein units (tetrapeptide crosslinked tetrapeptide (A2pm->D-ala), one uncrosslinked tetrapaptide) (middle of chain) => N-Acetyl-D-glucosamine(anhydrous)N-Acetylmuramyl-tetrapeptide + Two disacharide linked murein units, tetrapeptide corsslinked tetrapeptide (A2pm->D-ala) (middle of chain) | periplasm | - | WP_073154120.1 | -
AGM4PApp: N-Acetyl-D-glucosamine(anhydrous)N-Acetylmuramyl-tetrapeptide amidase (periplasm) | N-Acetyl-D-glucosamine(anhydrous)N-Acetylmuramyl-tetrapeptide + H2O => L-alanine-D-glutamate-meso-2,6-diaminoheptanedioate-D-alanine + N-Acetyl-D-glucosamine(anhydrous)N-Acetylmuramic acid | periplasm | - | WP_084731303.1 | -
AGM4Pt2pp: GlcNAc-anhMurNAc tetrapeptide transport in via proton symport (periplasm) | N-Acetyl-D-glucosamine(anhydrous)N-Acetylmuramyl-tetrapeptide [periplasm] + H+ [periplasm] => N-Acetyl-D-glucosamine(anhydrous)N-Acetylmuramyl-tetrapeptide [cytosol] + H+ [cytosol] | several | - | - | -
AGM4PCP: N-Acetyl-D-glucosamine(anhydrous)N-Acetylmuramyl-tetrapeptide L,D-carboxypeptidase | N-Acetyl-D-glucosamine(anhydrous)N-Acetylmuramyl-tetrapeptide + H2O => D-Alanine + N-Acetyl-D-glucosamine(anhydrous)N-Acetylmuramyl-tripeptide | cytosol | - | WP_073154650.1 | -
AGM3PA: N-Acetyl-D-glucosamine(anhydrous)N-Acetylmuramyl-tripeptide amidase | N-Acetyl-D-glucosamine(anhydrous)N-Acetylmuramyl-tripeptide + H2O => L-alanine-D-glutamate-meso-2,6-diaminoheptanedioate + N-Acetyl-D-glucosamine(anhydrous)N-Acetylmuramic acid | cytosol | - | WP_084731303.1 | -
UM3PL: UDP-N-acetylmuramate:L-alanyl-gamma-D-glutamyl-meso-diaminopimelate ligase | L-alanine-D-glutamate-meso-2,6-diaminoheptanedioate + ATP + UDP-N-acetylmuramate => ADP + H+ + Phosphate + UDP-N-acetylmuramoyl-L-alanyl-D-gamma-glutamyl-meso-2,6-diaminopimelate | cytosol | - | - | -
AGMH: N-Acetyl-D-glucosamine(anhydrous)N-Acetylmuramyl beta -1,4-N-acetylglucosaminidase | N-Acetyl-D-glucosamine(anhydrous)N-Acetylmuramic acid + H2O => N-Acetyl-D-glucosamine + 1,6-anhydrous-N-Acetylmuramate | cytosol | - | - | -
ACGAMK: N-acetylglucosamine kinase | N-Acetyl-D-glucosamine + ATP => N-Acetyl-D-glucosamine 6-phosphate + ADP + H+ | cytosol | 2.7.1.59 | - | -
ANHMK: 1,6-anhydrous-N-Acetylmuramate kinase | 1,6-anhydrous-N-Acetylmuramate + ATP + H2O => N-acetylmuramate 6-phosphate + ADP + H+ | cytosol | - | WP_073151175.1 | -
MDDEP1pp: Murein D,D-endopeptidase (murein4px4p) (periplasm) | H2O + Two disacharide linked murein units, tetrapeptide corsslinked tetrapeptide (A2pm->D-ala) (middle of chain) => Two linked disacharide tetrapeptide murein units (uncrosslinked, middle of chain) | periplasm | - | - | -
MLTGY1pp: Murein lytic transglycosylase (murein4p4p) (periplasm) | Two linked disacharide tetrapeptide murein units (uncrosslinked, middle of chain) => 2 N-Acetyl-D-glucosamine(anhydrous)N-Acetylmuramyl-tetrapeptide | periplasm | - | WP_073154120.1 | -
MLDEP2pp: Murein L,D-endopeptidase (murein5px3p) (periplasm) | H2O + Two disacharide linked murein units, pentapeptide corsslinked tripeptide (A2pm->A2pm) (middle of chain) => Two linked disacharide pentapeptide and tripeptide murein units (uncrosslinked, middle of chain) | periplasm | - | WP_073152679.1 or WP_073154169.1 or WP_073154354.1 or WP_073157450.1 or WP_084731817.1 | -
MLTGY2pp: Murein lytic transglycosylase (murein4p3p) (periplasm) | Two linked disacharide tetrapeptide and tripeptide murein units (uncrosslinked, middle of chain) => N-Acetyl-D-glucosamine(anhydrous)N-Acetylmuramyl-tripeptide + N-Acetyl-D-glucosamine(anhydrous)N-Acetylmuramyl-tetrapeptide | periplasm | - | WP_073154120.1 | -
AGM3Pt2pp: GlcNAc-anhMurNAc tripeptide transport in via proton symport (periplasm) | N-Acetyl-D-glucosamine(anhydrous)N-Acetylmuramyl-tripeptide [periplasm] + H+ [periplasm] => N-Acetyl-D-glucosamine(anhydrous)N-Acetylmuramyl-tripeptide [cytosol] + H+ [cytosol] | several | - | - | -